A KEGG organism pathway
Organism: Teichococcus cervicalis (Prokaryotes > Bacteria > Alphaproteobacteria > Roseomonas)
Genes are placed on KEGG's reference pathway by orthology. The organism may not use every step.

Reactions:
  Penicillin => 6-Aminopenicillanate. Penicillin + H2O <=> Carboxylate + 6-Aminopenicillanate (R02170, EC 3.5.1.11). Catalysed by penicillin G amidase: PFY06_11335, PFY06_11530.
  Penicillin => Penicilloic acid. Penicillin + H2O <=> Penicilloic acid (R06363, EC 3.5.2.6). Catalysed by beta-lactamase class A: bla (PFY06_14470).

This pathway is Penicillin and cephalosporin biosynthesis - Teichococcus cervicalis.
KEGG pathway rcv00311
Class: Metabolism > Biosynthesis of other secondary metabolites

Penicillins (Penams) and cephalosporins (cephems) are beta-lactam antibiotics containing 6-aminopenicillanate (6-APA) and 7-aminocephalosporanate (7-ACA) nuclei, respectively. 6-APA and 7-ACA are key intermediates for a variety of semisynthetic penicillin and cephalosporin derivatives. Penicillins are produced only by fungi, while cephalosporins (including cephamycins) are produced by fungi and bacteria. Both antibiotics are synthesized from L-2-aminoadipate, L-cysteine and L-valine through a common pathway. It starts with the condensation of these three amino acids by the non-ribosomal peptide synthetase to form the tripeptide delta-(L-2-aminoadipyl)-L-cysteinyl-D-valine (ACV). The linear ACV tripeptide is then converted to bicyclic isopenicillin N by isopenicillin N synthase, in which the beta-lactam ring is formed. Isopenicillin N is the branch point of penicillin and cephalosporin pathways.
